Coenzyme A biosynthesis in Thermococcus onnurineus NA1

Class: Cofactor biosynthesis. Proteins placed by automatic annotation (unreviewed entries).

Sub-pathway: CoA from (R)-pantothenate
Step 3 of 5: phosphopantothenoylcysteine decarboxylase (EC 4.1.1.36); phosphopantothenate--cysteine ligase (CTP) (EC 6.3.2.5). Genes: coaBC (TON_0798, B6YVW3)
  N-[(R)-4-phosphopantothenoyl]-L-cysteine + H(+) = (R)-4'-phosphopantetheine + CO2 [RHEA:16793]
  (R)-4'-phosphopantothenate + L-cysteine + CTP = N-[(R)-4-phosphopantothenoyl]-L-cysteine + CMP + diphosphate + H(+) [RHEA:19397]
Step 4 of 5: pantetheine-phosphate adenylyltransferase (EC 2.7.7.3). Genes: coaD (TON_1638, B6YUE3)
  (R)-4'-phosphopantetheine + ATP + H(+) = 3'-dephospho-CoA + diphosphate [RHEA:19801]

Not placed at a step:
Member: 3-methyl-2-oxobutanoate hydroxymethyltransferase (EC 2.1.2.11). Genes: panB (TON_0718, B6YVC8)
  (6R)-5,10-methylene-5,6,7,8-tetrahydrofolate + 3-methyl-2-oxobutanoate + H2O = 2-dehydropantoate + (6S)-5,6,7,8-tetrahydrofolate [RHEA:11824]
Member: 2-dehydropantoate 2-reductase (EC 1.1.1.169). Genes: TON_1465 (B6YXZ2)
  (R)-pantoate + NADP(+) = 2-dehydropantoate + NADPH + H(+) [RHEA:16233]
  (R)-pantoate + NAD(+) = 2-dehydropantoate + NADH + H(+) [RHEA:61292]
Member: aspartate 1-decarboxylase (EC 4.1.1.11). Genes: mfnA (TON_1710, B6YUX2)
  L-aspartate + H(+) = beta-alanine + CO2 [RHEA:19497]
Member: pantoate kinase (EC 2.7.1.169). Genes: TON_1516 (B6YTR5)
  (R)-pantoate + ATP = (R)-4-phosphopantoate + ADP + H(+) [RHEA:28246]
